N-acetylmuramate degradation in Actinomadura geliboluensis

Class: Amino-sugar metabolism. Proteins placed by automatic annotation (unreviewed entries).

Member: N-acetylmuramic acid 6-phosphate etherase (EC 4.2.1.126). Genes: murQ (ETD96_30890, A0A5S4GFY3)
  N-acetyl-D-muramate 6-phosphate + H2O = N-acetyl-D-glucosamine 6-phosphate + (R)-lactate [RHEA:26410]
